L-alanine degradation III

Organism: Coccomyxa subellipsoidea C-169
Source: CsubellipsoideaCyc 1.0 (computationally predicted pathway/genome database)

Reactions in order:
1. 2-oxoglutarate + L-alanine <=> L-glutamate + pyruvate (EC 2.6.1.2; ALANINE-AMINOTRANSFERASE-RXN)
   enzyme: glutamate-pyruvate aminotransferase, encoded by 23319, 26706; evidence: computational

Genes (2): 23319, 26706

Identifier: ALANINE-DEG3-PWY
Pathway class: L-alanine Degradation
Linked pathways: pyruvate -> pyruvate decarboxylation to acetyl CoA
Evidence: computational

Summary:
Supporting evidence for this pathway in Coccomyxa subellipsoidea C-169: This pathway is on the list of Common Viridiplantae Pathways, which includes pathways that are thought to be present in all or most Viridiplantae species including algae. 

Summary from MetaCyc:

In eukaryotes, L-alanine is degraded through transamination to pyruvate by alanine aminotransferase. Pyruvate is transported into the mitochondrion where it is oxidatively decarboxylated by the pyruvate dehydrogenase complex to carbon dioxide and acetyl-CoA (as shown in the pathway link). Acetyl-CoA enters the TCA cycle.

Biosynthetically, pyruvate is involved in gluconeogenesis (see MetaCyc pathway gluconeogenesis I) and is also a precursor of the pyruvate family of amino acids: alanine, valine, leucine and isoleucine. In plants and bacteria, it is also a precursor of isoprenoids (see MetaCyc pathway methylerythritol phosphate pathway I). 

Alanine aminotransferase is a commonly used diagnostic marker in humans. It is produced mainly in the liver and its presence in serum is an indicator of liver disease [PMID 1992953]. The enzyme is present as isozymes in both the cytosol and mitochondrion. Expression of the isozymes varies among tissues and is species-specific (in [PMID 16495081]). 

In bacteria, alanine is converted to pyruvate by oxidative deamination () (see MetaCyc pathway L-alanine degradation IV). An alanine aminotransferase has been identified in the archaeon Pyrococcus furiosus and is thought to function biosynthetically, transaminating pyruvate with glutamate [PMID 10762259] (see MetaCyc pathway pyruvate fermentation to acetate and alanine.
